# Alanine, aspartate and glutamate metabolism - Rothia terrae
KEGG pathway rter00250
Organism: Rothia terrae (Prokaryotes > Bacteria > Actinomycetota > Rothia)
Projected from a reference pathway through KEGG orthologs, so not all of it need apply to this organism.
Class: Metabolism > Amino acid metabolism

## Reactions
* Succinate semialdehyde => Succinate. Succinate semialdehyde + NAD+ + H2O <=> Succinate + NADH + H+ (R00713, EC 1.2.1.16). Catalysed by succinate-semialdehyde dehydrogenase / glutarate-semialdehyde dehydrogenase: IDM49_10510, IDM49_01265, IDM49_07110.
* Succinate semialdehyde => Succinate. Succinate semialdehyde + NADP+ + H2O <=> Succinate + NADPH + H+ (R00714, EC 1.2.1.16, 1.2.1.79). Catalysed by succinate-semialdehyde dehydrogenase / glutarate-semialdehyde dehydrogenase: IDM49_10510, IDM49_01265, IDM49_07110.
* L-Glutamate <=> Ammonia + 2-Oxoglutarate. L-Glutamate + NAD+ + H2O <=> 2-Oxoglutarate + Ammonia + NADH + H+ (R00243, EC 1.4.1.2). Catalysed by glutamate dehydrogenase: IDM49_00515.
* L-Glutamate <=> Ammonia + 2-Oxoglutarate. L-Glutamate + NADP+ + H2O <=> 2-Oxoglutarate + Ammonia + NADPH + H+ (R00248, EC 1.4.1.13). Catalysed by glutamate synthase (NADPH) large chain: gltB (IDM49_06895); glutamate synthase (NADPH) small chain: IDM49_06890.
* L-Glutamine + 2-Oxoglutarate => L-Glutamate. 2 L-Glutamate + NADP+ <=> L-Glutamine + 2-Oxoglutarate + NADPH + H+ (R00114, EC 1.4.1.13). Catalysed by glutamate synthase (NADPH) large chain: gltB; glutamate synthase (NADPH) small chain: IDM49_06890.
* L-Glutamate => L-Glutamine. ATP + L-Glutamate + Ammonia <=> ADP + Orthophosphate + L-Glutamine (R00253, EC 6.3.1.2). Catalysed by glutamine synthetase: glnA (IDM49_07415), glnA (IDM49_07430).
* L-Glutamine => Ammonia + L-Glutamate. L-Glutamine + H2O <=> L-Glutamate + Ammonia (R00256, EC 3.5.1.2, 6.3.5.5). Catalysed by glutaminase: IDM49_03745; carbamoyl-phosphate synthase large subunit: carB (IDM49_06135); carbamoyl-phosphate synthase small subunit: carA (IDM49_06130); phosphoribosylformylglycinamidine synthase subunit PurQ / glutaminase: purQ (IDM49_10220).
* L-Glutamine => Carbamoyl phosphate. 2 ATP + L-Glutamine + HCO3- + H2O <=> 2 ADP + Orthophosphate + L-Glutamate + Carbamoyl phosphate (R00575, EC 6.3.5.5). Catalysed by carbamoyl-phosphate synthase large subunit: carB; carbamoyl-phosphate synthase small subunit: carA.
* L-Glutamine => D-Glucosamine 6-phosphate. L-Glutamine + D-Fructose 6-phosphate <=> L-Glutamate + D-Glucosamine 6-phosphate (R00768, EC 2.6.1.16). Catalysed by glutamine---fructose-6-phosphate transaminase (isomerizing): glmS (IDM49_03460).
* L-Glutamine => 5-Phosphoribosylamine. 5-Phosphoribosylamine + Diphosphate + L-Glutamate <=> L-Glutamine + 5-Phospho-alpha-D-ribose 1-diphosphate + H2O (R01072, EC 2.4.2.14). Catalysed by amidophosphoribosyltransferase: IDM49_02325.
* (S)-1-Pyrroline-5-carboxylate <=> L-Glutamate. (S)-1-Pyrroline-5-carboxylate + NAD+ + 2 H2O <=> L-Glutamate + NADH + H+ (R00707, EC 1.2.1.88). Catalysed by RHH-type transcriptional regulator, proline utilization regulon repressor / proline dehydrogenase / delta 1-pyrroline-5-carboxylate dehydrogenase: IDM49_07675.
* (S)-1-Pyrroline-5-carboxylate <=> L-Glutamate. (S)-1-Pyrroline-5-carboxylate + NADP+ + 2 H2O <=> L-Glutamate + NADPH + H+ (R00708, EC 1.2.1.88). Catalysed by RHH-type transcriptional regulator, proline utilization regulon repressor / proline dehydrogenase / delta 1-pyrroline-5-carboxylate dehydrogenase: IDM49_07675.
* L-Alanine <=> Pyruvate. L-Alanine + 2-Oxoglutarate <=> Pyruvate + L-Glutamate (R00258, EC 2.6.1.2). Catalysed by alanine-synthesizing transaminase: IDM49_03660.
* Pyruvate => L-Alanine. L-Alanine + NAD+ + H2O <=> Pyruvate + Ammonia + NADH + H+ (R00396, EC 1.4.1.1). Catalysed by alanine dehydrogenase: ald (IDM49_01335).
* L-Aspartate <=> Oxaloacetate. L-Aspartate + 2-Oxoglutarate <=> Oxaloacetate + L-Glutamate (R00355, EC 2.6.1.1). Catalysed by aspartate aminotransferase: IDM49_03015.
* L-Asparagine => L-Aspartate. L-Asparagine + H2O <=> L-Aspartate + Ammonia (R00485, EC 3.5.1.1). Catalysed by L-asparaginase: IDM49_01660.
* L-Aspartate => N6-(1,2-Dicarboxyethyl)-AMP. GTP + IMP + L-Aspartate <=> GDP + Orthophosphate + N6-(1,2-Dicarboxyethyl)-AMP (R01135, EC 6.3.4.4). Catalysed by adenylosuccinate synthase: IDM49_10550.
* N6-(1,2-Dicarboxyethyl)-AMP => Fumarate. N6-(1,2-Dicarboxyethyl)-AMP <=> Fumarate + AMP (R01083, EC 4.3.2.2). Catalysed by adenylosuccinate lyase: purB (IDM49_01890).
* L-Aspartate => N-Carbamoyl-L-aspartate. Carbamoyl phosphate + L-Aspartate <=> Orthophosphate + N-Carbamoyl-L-aspartate (R01397, EC 2.1.3.2). Catalysed by aspartate carbamoyltransferase catalytic subunit: IDM49_06115.
* L-Aspartate => N-(L-Arginino)succinate. ATP + L-Citrulline + L-Aspartate <=> AMP + Diphosphate + N-(L-Arginino)succinate (R01954, EC 6.3.4.5). Catalysed by argininosuccinate synthase: IDM49_07985.
* N-(L-Arginino)succinate => Fumarate. N-(L-Arginino)succinate <=> Fumarate + L-Arginine (R01086, EC 4.3.2.1). Catalysed by argininosuccinate lyase: argH (IDM49_07980).

## Compounds on the reference map, across all species
Ammonia; Pyruvate; L-Glutamate; 2-Oxoglutarate; Oxaloacetate; L-Alanine; Succinate; L-Aspartate; L-Glutamine; Fumarate; L-Asparagine; Citrate; Carbamoyl phosphate; Succinate semialdehyde; 4-Aminobutanoate; D-Glucosamine 6-phosphate; D-Aspartate; N-Carbamoyl-L-aspartate; 2-Oxoglutaramate; N-Acetyl-L-aspartate; 2-Oxosuccinamate; 5-Phosphoribosylamine; N-(L-Arginino)succinate; N6-(1,2-Dicarboxyethyl)-AMP; (S)-1-Pyrroline-5-carboxylate; N-Acetylaspartylglutamate; beta-Citryl-L-glutamate; N-Acetylaspartylglutamylglutamate

## Related pathways
* Glycolysis / Gluconeogenesis; Citrate cycle (TCA cycle); Arginine biosynthesis; Purine metabolism; Pyrimidine metabolism; Glycine, serine and threonine metabolism; Monobactam biosynthesis; Lysine biosynthesis; Arginine and proline metabolism; Histidine metabolism; beta-Alanine metabolism; Cyanoamino acid metabolism; D-Amino acid metabolism; Glutathione metabolism; Amino sugar and nucleotide sugar metabolism; Pyruvate metabolism; Glyoxylate and dicarboxylate metabolism; Butanoate metabolism; C5-Branched dibasic acid metabolism; Nicotinate and nicotinamide metabolism; Pantothenate and CoA biosynthesis; Porphyrin metabolism; Nitrogen metabolism
